One subsystem of Gemmobacter-aquarius (paromita98/RECONSTRUCTION-OF-GENOME-SCALE-METABOLIC-MODEL), a genome-scale metabolic model of Paragemmobacter aquarius: 59 reactions and 10 genes.

reaction | equation | compartment | EC | gene rule | PMID
Dodecanoyl-[acyl-carrier protein]:malonyl-CoA C-acyltransferase(decarboxylating, oxoacyl- and enoyl-reducing) | H+ + NADH + (2E)-Dodecenoyl-[acp] => NAD + Dodecanoyl-ACP | cytosol | 1.3.1.9 | NZ_CP028918_1_1545898_1545125 or NZ_CP028918_1_2648561_2649319 or NZ_CP028918_1_2679812_2681389 or NZ_CP028918_1_485631_487130 | -
dodecanoyl-[acyl-carrier-protein]:malonyl-[acyl-carrier-protein] C-acyltransferase (decarboxylating) | H+ + Dodecanoyl-ACP + Malonyl-acyl-carrierprotein- => CO2 + 3-oxotetradecanoyl-acp + ACP | cytosol | 2.3.1.179, 2.3.1.41 | NZ_CP028918_1_1658668_1657700 or NZ_CP028918_1_1807571_1806372 or NZ_CP028918_1_2268821_2267562 or NZ_CP028918_1_2647274_2648494 or NZ_CP028918_1_2679812_2681389 or NZ_CP028918_1_485631_487130 | -
(3R)-3-Hydroxytetradecanoyl-[acyl-carrier-protein]:NADP+ oxidoreductase | NADP + HMA <=> H+ + NADPH + 3-oxotetradecanoyl-acp | cytosol | 1.1.1.100 | NZ_CP028918_1_2271131_2270397 or NZ_CP028918_1_2679812_2681389 or NZ_CP028918_1_485631_487130 | -
acetyl-CoA:[acyl-carrier-protein] S-acetyltransferase | Acetyl-CoA + ACP <=> CoA + Acetyl-ACP | cytosol | 2.3.1.180 | NZ_CP028918_1_1658668_1657700 or NZ_CP028918_1_2679812_2681389 or NZ_CP028918_1_485631_487130 | -
Acyl-[acyl-carrier-protein]:malonyl-[acyl-carrier-protein] C-acyltransferase (decarboxylating) | H+ + Malonyl-acyl-carrierprotein- + Acetyl-ACP => CO2 + Acetoacetyl-ACP + ACP | cytosol | 2.3.1.179, 2.3.1.41 | NZ_CP028918_1_1658668_1657700 or NZ_CP028918_1_1807571_1806372 or NZ_CP028918_1_2268821_2267562 or NZ_CP028918_1_2647274_2648494 or NZ_CP028918_1_2679812_2681389 or NZ_CP028918_1_485631_487130 | -
(3R)-3-Hydroxybutanoyl-[acyl-carrier protein]:NADP+ oxidoreductase | NADP + (R)-3-Hydroxybutanoyl-[acyl-carrier protein] <=> H+ + NADPH + Acetoacetyl-ACP | cytosol | 1.1.1.100 | NZ_CP028918_1_2271131_2270397 or NZ_CP028918_1_2679812_2681389 or NZ_CP028918_1_485631_487130 | -
(3R)-3-Hydroxybutanoyl-[acyl-carrier-protein] hydro-lyase | (R)-3-Hydroxybutanoyl-[acyl-carrier protein] => H2O + But-2-enoyl-[acyl-carrier protein] | cytosol | 4.2.1.59, 4.2.1.58, 4.2.1.60, 4.2.1.61 | NZ_CP028918_1_2645518_2646021 | -
Butyryl-[acyl-carrier protein]:malonyl-CoA C-acyltransferase(decarboxylating, oxoacyl- and enoyl-reducing) | H+ + NADH + But-2-enoyl-[acyl-carrier protein] => NAD + Butyryl-ACP | cytosol | 1.3.1.9 | NZ_CP028918_1_1545898_1545125 or NZ_CP028918_1_2648561_2649319 or NZ_CP028918_1_2679812_2681389 or NZ_CP028918_1_485631_487130 | -
butyryl-[acyl-carrier protein]:malonyl-[acyl-carrier-protein] C-acyltransferase (decarboxylating) | H+ + Butyryl-ACP + Malonyl-acyl-carrierprotein- => CO2 + 3-Oxohexanoyl-[acp] + ACP | cytosol | 2.3.1.179, 2.3.1.41 | NZ_CP028918_1_1658668_1657700 or NZ_CP028918_1_1807571_1806372 or NZ_CP028918_1_2268821_2267562 or NZ_CP028918_1_2647274_2648494 or NZ_CP028918_1_2679812_2681389 or NZ_CP028918_1_485631_487130 | -
(3R)-3-Hydroxyhexanoyl-[acyl-carrier-protein]:NADP+ oxidoreductase | NADP + D-3-Hydroxyhexanoyl-[acp] <=> H+ + NADPH + 3-Oxohexanoyl-[acp] | cytosol | 1.1.1.100 | NZ_CP028918_1_2271131_2270397 or NZ_CP028918_1_2679812_2681389 or NZ_CP028918_1_485631_487130 | -
3-hydroxyacyl-[acyl-carrier-protein] dehydratase (n-C4:0) | (R)-3-Hydroxyacyl-[acyl-carrier protein] <=> H2O + But-2-enoyl-[acyl-carrier protein] | cytosol | 4.2.1.59, 4.2.1.58, 4.2.1.60, 4.2.1.61 | NZ_CP028918_1_2645518_2646021 | -
(3R)-3-Hydroxybutanoyl-[acyl-carrier-protein] hydro-lyase | D-3-Hydroxyhexanoyl-[acp] <=> H2O + (2E)-Hexenoyl-[acp] | cytosol | 4.2.1.59, 4.2.1.58, 4.2.1.60, 4.2.1.61 | NZ_CP028918_1_2645518_2646021 or NZ_CP028918_1_2679812_2681389 or NZ_CP028918_1_485631_487130 | -
Hexanoyl-[acyl-carrier protein]:malonyl-CoA C-acyltransferase(decarboxylating, oxoacyl- and enoyl-reducing) | H+ + NADH + (2E)-Hexenoyl-[acp] => NAD + Hexanoyl-ACP | cytosol | 1.3.1.9 | NZ_CP028918_1_1545898_1545125 or NZ_CP028918_1_2648561_2649319 or NZ_CP028918_1_2679812_2681389 or NZ_CP028918_1_485631_487130 | -
hexanoyl-[acyl-carrier protein]:malonyl-[acyl-carrier-protein] C-acyltransferase (decarboxylating) | H+ + Hexanoyl-ACP + Malonyl-acyl-carrierprotein- => CO2 + 3-oxooctanoyl-acp + ACP | cytosol | 2.3.1.179, 2.3.1.41 | NZ_CP028918_1_1658668_1657700 or NZ_CP028918_1_1807571_1806372 or NZ_CP028918_1_2268821_2267562 or NZ_CP028918_1_2647274_2648494 or NZ_CP028918_1_2679812_2681389 or NZ_CP028918_1_485631_487130 | -
(3R)-3-Hydroxyoctanoyl-[acyl-carrier-protein]:NADP+ oxidoreductase | NADP + (R)-3-Hydroxyoctanoyl-[acyl-carrier protein] <=> H+ + NADPH + 3-oxooctanoyl-acp | cytosol | 1.1.1.100 | NZ_CP028918_1_2271131_2270397 or NZ_CP028918_1_2679812_2681389 or NZ_CP028918_1_485631_487130 | -
(3R)-3-Hydroxypalmitoyl-[acyl-carrier-protein] hydro-lyase | R-3-hydroxypalmitoyl-acyl-carrierprotein- <=> H2O + (2E)-Hexadecenoyl-[acp] | cytosol | 4.2.1.59, 4.2.1.58, 4.2.1.60, 4.2.1.61 | NZ_CP028918_1_2645518_2646021 or NZ_CP028918_1_2679812_2681389 or NZ_CP028918_1_485631_487130 | -
Hexadecanoyl-[acyl-carrier protein]:malonyl-CoA C-acyltransferase(decarboxylating, oxoacyl- and enoyl-reducing) | H+ + NADH + (2E)-Hexadecenoyl-[acp] => NAD + hexadecanoyl-acp | cytosol | 1.3.1.9 | NZ_CP028918_1_1545898_1545125 or NZ_CP028918_1_2648561_2649319 or NZ_CP028918_1_2679812_2681389 or NZ_CP028918_1_485631_487130 | -
trans hexadecenoyl-[acp] reductase | H+ + NADH + (2E)-Hexadecenoyl-[acp] => NAD + Palmitoyl-ACP | cytosol | 1.3.1.9 | NZ_CP028918_1_1545898_1545125 or NZ_CP028918_1_2648561_2649319 | -
3-oxoacyl-[acyl-carrier-protein] synthase (n-C18:0) | H+ + Malonyl-acyl-carrierprotein- + Palmitoyl-ACP => CO2 + ACP + 3-Oxooctadecanoyl-[acyl-carrier protein] | cytosol | 2.3.1.179, 2.3.1.41 | NZ_CP028918_1_1807571_1806372 or NZ_CP028918_1_2268821_2267562 or NZ_CP028918_1_2647274_2648494 | -
3-oxoacyl-[acyl-carrier-protein] reductase (n-C18:0) | H+ + NADPH + 3-Oxooctadecanoyl-[acyl-carrier protein] <=> NADP + R-3-Hydroxyoctadecanoyl-acyl-carrierprotein- | cytosol | 1.1.1.100 | NZ_CP028918_1_2271131_2270397 | -
3-hydroxyacyl-[acyl-carrier-protein] dehydratase (n-C18:0) | R-3-Hydroxyoctadecanoyl-acyl-carrierprotein- => H2O + trans-octadec-2-enoyl-[acyl-carrier protein] | cytosol | 4.2.1.59, 4.2.1.58, 4.2.1.60, 4.2.1.61 | NZ_CP028918_1_2645518_2646021 | -
(3R)-3-Hydroxybutanoyl-[acyl-carrier-protein] hydro-lyase | (R)-3-Hydroxyoctanoyl-[acyl-carrier protein] => H2O + (2E)-Octenoyl-[acp] | cytosol | 4.2.1.59, 4.2.1.58, 4.2.1.60, 4.2.1.61 | NZ_CP028918_1_2645518_2646021 or NZ_CP028918_1_2679812_2681389 or NZ_CP028918_1_485631_487130 | -
Octanoyl-[acyl-carrier protein]:malonyl-CoA C-acyltransferase(decarboxylating, oxoacyl- and enoyl-reducing) | H+ + NADH + (2E)-Octenoyl-[acp] => NAD + Octanoyl-ACP | cytosol | 1.3.1.9 | NZ_CP028918_1_1545898_1545125 or NZ_CP028918_1_2648561_2649319 or NZ_CP028918_1_2679812_2681389 or NZ_CP028918_1_485631_487130 | -
Octanoyl-[acyl-carrier protein]:malonyl-[acyl-carrier-protein] C-acyltransferase (decarboxylating) | H+ + Octanoyl-ACP + Malonyl-acyl-carrierprotein- => CO2 + 3-oxodecanoyl-acp + ACP | cytosol | 2.3.1.179, 2.3.1.41 | NZ_CP028918_1_1658668_1657700 or NZ_CP028918_1_1807571_1806372 or NZ_CP028918_1_2268821_2267562 or NZ_CP028918_1_2647274_2648494 or NZ_CP028918_1_2679812_2681389 or NZ_CP028918_1_485631_487130 | -
(3R)-3-Hydroxydecanoyl-[acyl-carrier-protein]:NADP+ oxidoreductase | H+ + NADPH + 3-oxodecanoyl-acp => NADP + (R)-3-Hydroxydecanoyl-[acyl-carrier protein] | cytosol | 1.1.1.100 | NZ_CP028918_1_2271131_2270397 or NZ_CP028918_1_2679812_2681389 or NZ_CP028918_1_485631_487130 | -
(3R)-3-Hydroxybutanoyl-[acyl-carrier-protein] hydro-lyase | (R)-3-Hydroxydecanoyl-[acyl-carrier protein] <=> H2O + (2E)-Decenoyl-[acp] | cytosol | 4.2.1.59, 4.2.1.58, 4.2.1.60, 4.2.1.61 | NZ_CP028918_1_2645518_2646021 or NZ_CP028918_1_2679812_2681389 or NZ_CP028918_1_485631_487130 | -
Decanoyl-[acyl-carrier protein]:malonyl-CoA C-acyltransferase(decarboxylating, oxoacyl- and enoyl-reducing) | H+ + NADH + (2E)-Decenoyl-[acp] => NAD + Decanoyl-ACP | cytosol | 1.3.1.9 | NZ_CP028918_1_1545898_1545125 or NZ_CP028918_1_2648561_2649319 or NZ_CP028918_1_2679812_2681389 or NZ_CP028918_1_485631_487130 | -
Decanoyl-[acyl-carrier protein]:malonyl-[acyl-carrier-protein] C-acyltransferase (decarboxylating) | H+ + Decanoyl-ACP + Malonyl-acyl-carrierprotein- => CO2 + 3-oxododecanoyl-acp + ACP | cytosol | 2.3.1.179, 2.3.1.41 | NZ_CP028918_1_1658668_1657700 or NZ_CP028918_1_1807571_1806372 or NZ_CP028918_1_2268821_2267562 or NZ_CP028918_1_2647274_2648494 or NZ_CP028918_1_2679812_2681389 or NZ_CP028918_1_485631_487130 | -
(3R)-3-Hydroxydodecanoyl-[acyl-carrier-protein]:NADP+ oxidoreductase | NADP + D-3-Hydroxydodecanoyl-[acp] <=> H+ + NADPH + 3-oxododecanoyl-acp | cytosol | 1.1.1.100 | NZ_CP028918_1_2271131_2270397 or NZ_CP028918_1_2679812_2681389 or NZ_CP028918_1_485631_487130 | -
(3R)-3-Hydroxypalmitoyl-[acyl-carrier-protein] hydro-lyase | HMA <=> H2O + (2E)-Tetradecenoyl-[acp] | cytosol | 4.2.1.59, 4.2.1.58, 4.2.1.60, 4.2.1.61 | NZ_CP028918_1_2645518_2646021 or NZ_CP028918_1_2679812_2681389 or NZ_CP028918_1_485631_487130 | -
Tetradecanoyl-[acyl-carrier protein]:malonyl-CoA C-acyltransferase(decarboxylating, oxoacyl- and enoyl-reducing) | H+ + NADH + (2E)-Tetradecenoyl-[acp] => NAD + Myristoyl-ACP | cytosol | 1.3.1.9 | NZ_CP028918_1_1545898_1545125 or NZ_CP028918_1_2648561_2649319 or NZ_CP028918_1_2679812_2681389 or NZ_CP028918_1_485631_487130 | -
Tetradecanoyl-[acyl-carrier protein]:malonyl-[acyl-carrier-protein] C-acyltransferase (decarboxylating) | H+ + Myristoyl-ACP + Malonyl-acyl-carrierprotein- => CO2 + 3-oxohexadecanoyl-acp + ACP | cytosol | 2.3.1.179, 2.3.1.41 | NZ_CP028918_1_1658668_1657700 or NZ_CP028918_1_1807571_1806372 or NZ_CP028918_1_2268821_2267562 or NZ_CP028918_1_2647274_2648494 or NZ_CP028918_1_2679812_2681389 or NZ_CP028918_1_485631_487130 | -
(3R)-3-Hydroxypalmitoyl-[acyl-carrier-protein]:NADP+ oxidoreductase | NADP + R-3-hydroxypalmitoyl-acyl-carrierprotein- <=> H+ + NADPH + 3-oxohexadecanoyl-acp | cytosol | 1.1.1.100 | NZ_CP028918_1_2271131_2270397 or NZ_CP028918_1_2679812_2681389 or NZ_CP028918_1_485631_487130 | -
acyl-[acyl-carrier-protein]:NAD+ oxidoreductase | H+ + NADH + trans-2,3-Dehydroacyl-[acyl-carrier protein] => NAD + Acyl-[acyl-carrier protein] | cytosol | 1.3.1.9 | NZ_CP028918_1_1545898_1545125 or NZ_CP028918_1_2648561_2649319 | -
(3R)-3-Hydroxypalmitoyl-[acyl-carrier protein] hydro-lyase | R-3-hydroxypalmitoyl-acyl-carrierprotein- <=> H2O + 2-Hexadecenoyl-[acyl-carrier protein] | cytosol | 4.2.1.59, 4.2.1.58, 4.2.1.60, 4.2.1.61 | NZ_CP028918_1_2645518_2646021 | -
rxn07579 | H+ + NADH + (2E)-Octadecenoyl-[acp] => NAD + Stearoyl-[acyl-carrier protein] | cytosol | 1.3.1.9 | NZ_CP028918_1_1545898_1545125 or NZ_CP028918_1_2648561_2649319 | -
3-oxoacyl-[acyl-carrier-protein] synthase (n-C12:1) | H+ + Malonyl-acyl-carrierprotein- + cis-dec-3-enoyl-[acyl-carrier protein] => CO2 + ACP + 3-oxo-cis-dodec-5-enoyl-[acyl-carrier protein] | cytosol | 2.3.1.179, 2.3.1.41 | NZ_CP028918_1_1807571_1806372 or NZ_CP028918_1_2268821_2267562 or NZ_CP028918_1_2647274_2648494 | -
3-oxoacyl-[acyl-carrier-protein] reductase (n-C12:1) | H+ + NADPH + 3-oxo-cis-dodec-5-enoyl-[acyl-carrier protein] <=> NADP + (R)-3-hydroxy-cis-dodec-5-enoyl-[acyl-carrier protein] | cytosol | 1.1.1.100 | NZ_CP028918_1_2271131_2270397 | -
3-hydroxyacyl-[acyl-carrier-protein] dehydratase (n-C12:1) | (R)-3-hydroxy-cis-dodec-5-enoyl-[acyl-carrier protein] => H2O + trans-3-cis-5-dodecenoyl-[acyl-carrier protein] | cytosol | 4.2.1.59, 4.2.1.58, 4.2.1.60, 4.2.1.61 | NZ_CP028918_1_2645518_2646021 | -
enoyl-[acyl-carrier-protein] reductase (NADH) (n-C12:1) | H+ + NADH + trans-3-cis-5-dodecenoyl-[acyl-carrier protein] <=> NAD + cis-dodec-5-enoyl-[acyl-carrier protein] | cytosol | 1.3.1.9 | NZ_CP028918_1_1545898_1545125 or NZ_CP028918_1_2648561_2649319 | -
3-oxoacyl-[acyl-carrier-protein] synthase (n-C14:1) | H+ + Malonyl-acyl-carrierprotein- + cis-dodec-5-enoyl-[acyl-carrier protein] => CO2 + ACP + 3-oxo-cis-myristol-7-eoyl-[acyl-carrier protein] | cytosol | 2.3.1.179, 2.3.1.41 | NZ_CP028918_1_1807571_1806372 or NZ_CP028918_1_2268821_2267562 or NZ_CP028918_1_2647274_2648494 | -
3-oxoacyl-[acyl-carrier-protein] reductase (n-C14:1) | H+ + NADPH + 3-oxo-cis-myristol-7-eoyl-[acyl-carrier protein] <=> NADP + (R)-3-hydroxy-cis-myristol-7-eoyl-[acyl-carrier protein] | cytosol | 1.1.1.100 | NZ_CP028918_1_2271131_2270397 | -
3-hydroxyacyl-[acyl-carrier-protein] dehydratase (n-C14:1) | (R)-3-hydroxy-cis-myristol-7-eoyl-[acyl-carrier protein] => H2O + trans-3-cis-7-myristoleoyl-[acyl-carrier protein] | cytosol | 4.2.1.59, 4.2.1.58, 4.2.1.60, 4.2.1.61 | NZ_CP028918_1_2645518_2646021 | -
enoyl-[acyl-carrier-protein] reductase (NADH) (n-C14:1) | H+ + NADH + trans-3-cis-7-myristoleoyl-[acyl-carrier protein] <=> NAD + Tetradecenoyl-ACP | cytosol | 1.3.1.9 | NZ_CP028918_1_1545898_1545125 or NZ_CP028918_1_2648561_2649319 | -
3-oxoacyl-[acyl-carrier-protein] synthase (n-C16:1) | H+ + Malonyl-acyl-carrierprotein- + Tetradecenoyl-ACP => CO2 + ACP + 3-oxo-cis-palm-9-eoyl-[acyl-carrier protein] | cytosol | 2.3.1.179, 2.3.1.41 | NZ_CP028918_1_1807571_1806372 or NZ_CP028918_1_2268821_2267562 or NZ_CP028918_1_2647274_2648494 | -
3-oxoacyl-[acyl-carrier-protein] reductase (n-C16:1) | H+ + NADPH + 3-oxo-cis-palm-9-eoyl-[acyl-carrier protein] <=> NADP + (R)-3-hydroxy-cis-palm-9-eoyl-[acyl-carrier protein] | cytosol | 1.1.1.100 | NZ_CP028918_1_2271131_2270397 | -
3-hydroxyacyl-[acyl-carrier-protein] dehydratase (n-C16:1) | (R)-3-hydroxy-cis-palm-9-eoyl-[acyl-carrier protein] => H2O + trans-3-cis-9-palmitoleoyl-[acyl-carrier protein] | cytosol | 4.2.1.59, 4.2.1.58, 4.2.1.60, 4.2.1.61 | NZ_CP028918_1_2645518_2646021 | -
enoyl-[acyl-carrier-protein] reductase (NADH) (n-C16:1) | H+ + NADH + trans-3-cis-9-palmitoleoyl-[acyl-carrier protein] <=> NAD + Hexadecenoyl-ACP | cytosol | 1.3.1.9 | NZ_CP028918_1_1545898_1545125 or NZ_CP028918_1_2648561_2649319 | -
3-oxoacyl-[acyl-carrier-protein] synthase (n-C18:1) | H+ + Malonyl-acyl-carrierprotein- + Hexadecenoyl-ACP => CO2 + ACP + 3-oxo-cis-vacc-11-enoyl-[acyl-carrier protein] | cytosol | 2.3.1.179, 2.3.1.41 | NZ_CP028918_1_1807571_1806372 or NZ_CP028918_1_2268821_2267562 or NZ_CP028918_1_2647274_2648494 | -
3-oxoacyl-[acyl-carrier-protein] reductase (n-C18:1) | H+ + NADPH + 3-oxo-cis-vacc-11-enoyl-[acyl-carrier protein] <=> NADP + (R)-3-hydroxy-cis-vacc-11-enoyl-[acyl-carrier protein] | cytosol | 1.1.1.100 | NZ_CP028918_1_2271131_2270397 | -
3-hydroxyacyl-[acyl-carrier-protein] dehydratase (n-C18:1) | (R)-3-hydroxy-cis-vacc-11-enoyl-[acyl-carrier protein] => H2O + trans-3-cis-11-vacceoyl-[acyl-carrier protein] | cytosol | 4.2.1.59, 4.2.1.58, 4.2.1.60, 4.2.1.61 | NZ_CP028918_1_2645518_2646021 | -
enoyl-[acyl-carrier-protein] reductase (NADH) (n-C18:1) | H+ + NADH + trans-3-cis-11-vacceoyl-[acyl-carrier protein] <=> NAD + Octadecenoyl-ACP | cytosol | 1.3.1.9 | NZ_CP028918_1_1545898_1545125 or NZ_CP028918_1_2648561_2649319 | -
beta-ketoacyl-ACP synthase (2) | H+ + Acetyl-CoA + Malonyl-acyl-carrierprotein- => CO2 + CoA + Acetoacetyl-ACP | cytosol | 2.3.1.180 | NZ_CP028918_1_1658668_1657700 | -
b-ketoacyl synthetase (Iso-C14:0) | 12 H+ + 8 NADPH + 4 Malonyl-acyl-carrierprotein- + Iso-C6:0 ACP => 4 H2O + 4 CO2 + 8 NADP + 4 ACP + Iso-C14:0 ACP | cytosol | 2.3.1.179, 2.3.1.41 | NZ_CP028918_1_1807571_1806372 or NZ_CP028918_1_2268821_2267562 or NZ_CP028918_1_2647274_2648494 | -
b-ketoacyl synthetase (Iso-C15:0) | 12 H+ + 8 NADPH + 4 Malonyl-acyl-carrierprotein- + Iso-C7:0 ACP => 4 H2O + 4 CO2 + 8 NADP + 4 ACP + iso-C15:0 ACP | cytosol | 2.3.1.179, 2.3.1.41 | NZ_CP028918_1_1807571_1806372 or NZ_CP028918_1_2268821_2267562 or NZ_CP028918_1_2647274_2648494 | -
b-ketoacyl synthetase (C15:0) | 15 H+ + 10 NADPH + 5 Malonyl-acyl-carrierprotein- + Fatty Acid (n-C5:0 ACP) => 5 H2O + 5 CO2 + 10 NADP + 5 ACP + pentadecanoyl-ACP (n-C15:0ACP) | cytosol | 2.3.1.179, 2.3.1.41 | NZ_CP028918_1_1807571_1806372 or NZ_CP028918_1_2268821_2267562 or NZ_CP028918_1_2647274_2648494 | -
b-ketoacyl synthetase (Iso-C16:0) | 15 H+ + 10 NADPH + 5 Malonyl-acyl-carrierprotein- + Iso-C6:0 ACP => 5 H2O + 5 CO2 + 10 NADP + 5 ACP + Iso-C16:0 ACP | cytosol | 2.3.1.179, 2.3.1.41 | NZ_CP028918_1_1807571_1806372 or NZ_CP028918_1_2268821_2267562 or NZ_CP028918_1_2647274_2648494 | -
b-ketoacyl synthetase (C17:0) | 18 H+ + 12 NADPH + 6 Malonyl-acyl-carrierprotein- + Fatty Acid (n-C5:0 ACP) => 6 H2O + 6 CO2 + 12 NADP + 6 ACP + heptadecanoyl-ACP (n-C17:0ACP) | cytosol | 2.3.1.179, 2.3.1.41 | NZ_CP028918_1_1807571_1806372 or NZ_CP028918_1_2268821_2267562 or NZ_CP028918_1_2647274_2648494 | -
MALONYL-ACPDECARBOX-RXN | H+ + Malonyl-acyl-carrierprotein- => CO2 + Acetyl-ACP | cytosol | 2.3.1.179, 2.3.1.41 | NZ_CP028918_1_1807571_1806372 or NZ_CP028918_1_2268821_2267562 or NZ_CP028918_1_2647274_2648494 | -

Subsystem: streptorubin B biosynthesis